Protein lipoylation via exogenous pathway in Providencia rustigianii DSM 4541

Class: Protein modification. Proteins placed by automatic annotation (unreviewed entries).

Sub-pathway: protein N(6)-(lipoyl)lysine from lipoate
Step 1 of 2: lipoate--protein ligase (EC 6.3.1.20). Genes: lplA (PROVRUST_05202, D1NY76)
  L-lysyl-[lipoyl-carrier protein] + (R)-lipoate + ATP = N(6)-[(R)-lipoyl]-L-lysyl-[lipoyl-carrier protein] + AMP + diphosphate + H(+) [RHEA:49288]
